Ether lipid metabolism - Fusarium falciforme
KEGG pathway ffc00565
Organism: Fusarium falciforme (Eukaryotes > Fungi > Ascomycetes > Sordariomycetes)
The steps and any description are KEGG's general ones. This genome's genes are matched to them by orthology.
Class: Metabolism > Lipid metabolism

Reactions
- O-1-Alk-1-enyl-2-acyl-sn-glycero-3-phosphoethanolamine => 1-(1-Alkenyl)-sn-glycero-3-phosphoethanolamine. O-1-Alk-1-enyl-2-acyl-sn-glycero-3-phosphoethanolamine + H2O <=> 1-(1-Alkenyl)-sn-glycero-3-phosphoethanolamine + Carboxylate (R07379, EC 3.1.1.4). Catalysed by TAG lipase / steryl ester hydrolase / phospholipase A2 / LPA acyltransferase: NCS54_01110600; cytosolic phospholipase A2: NCS54_01270700, NCS54_01445900.
- O-1-Alk-1-enyl-2-acyl-sn-glycero-3-phosphoethanolamine => 1-Alkenyl-2-acylglycerol. O-1-Alk-1-enyl-2-acyl-sn-glycero-3-phosphoethanolamine + H2O <=> 1-Alkenyl-2-acylglycerol + Ethanolamine phosphate (R07381, EC 3.1.4.3). Catalysed by phospholipase C: NCS54_01394600.
- O-1-Alk-1-enyl-2-acyl-sn-glycero-3-phosphoethanolamine <=> 1-Alkenyl-2-acylglycerol. O-1-Alk-1-enyl-2-acyl-sn-glycero-3-phosphoethanolamine + CMP <=> 1-Alkenyl-2-acylglycerol + CDP-ethanolamine (R07384, EC 2.7.8.1). Catalysed by ethanolaminephosphotransferase: NCS54_00168700, NCS54_00408300.
- 1-Radyl-2-acyl-sn-glycero-3-phosphocholine => 1-Organyl-2-lyso-sn-glycero-3-phosphocholine. 1-Radyl-2-acyl-sn-glycero-3-phosphocholine + H2O <=> 1-Organyl-2-lyso-sn-glycero-3-phosphocholine + Carboxylate (R07387, EC 3.1.1.4). Catalysed by TAG lipase / steryl ester hydrolase / phospholipase A2 / LPA acyltransferase: NCS54_01110600; cytosolic phospholipase A2: NCS54_01270700, NCS54_01445900.
- 1-Alkyl-2-acylglycerol => 1-Alkyl-2-acylglycerophosphoethanolamine. CDP-ethanolamine + 1-Alkyl-2-acylglycerol <=> CMP + 1-Alkyl-2-acylglycerophosphoethanolamine (R06364, EC 2.7.8.1). Catalysed by ethanolaminephosphotransferase: NCS54_00168700, NCS54_00408300.
- O-Alkylglycerone phosphate => 1-Alkyl-sn-glycero-3-phosphate. 1-Alkyl-sn-glycero-3-phosphate + NADP+ <=> O-Alkylglycerone phosphate + NADPH + H+ (R04360, EC 1.1.1.101). Catalysed by 1-acylglycerone phosphate reductase: NCS54_00195800, NCS54_00198600, NCS54_00497900, NCS54_00908700.
